Organism: Homo sapiens
Evidence: text mining, prediction, high-throughput screens or automatic expansion of pathway diagrams; not curated as such by hand

Text-mined or predicted regulation:
1. UBTF (Nucleolar transcription factor 1) induces transcription of [this gene product] [ExTRI; PMID 10339547, 1502143, 16858408, 16971462, 21151873, 21177859, 9203586]
2. TBP (TATA-box-binding protein) induces transcription of [this gene product] [ExTRI; PMID 19767748, 23454483, 8058785, 8887672, 9811537, 9837969]
3. JDP2 (Jun dimerization protein 2) induces transcription of [this gene product] [ExTRI; PMID 10339547, 11250901, 16358415]
4. TP53 (Cellular tumor antigen p53) induces transcription of [this gene product] [ExTRI; PMID 10023689, 10913176]
5. TAF1 (Transcription initiation factor TFIID subunit 1) induces transcription of [this gene product] [ExTRI; PMID 12498690]
6. TBPL1 (TATA box-binding protein-like 1) induces transcription of [this gene product] [ExTRI; PMID 15269281]
7. TBPL2 (TATA box-binding protein-like 2) induces transcription of [this gene product] [ExTRI; PMID 16721357]
8. TP63 (Tumor protein 63) induces transcription of [this gene product] [ExTRI; PMID 21741828]
9. USF1 (Upstream stimulatory factor 1) induces transcription of [this gene product] [ExTRI; PMID 9053857]
10. Transcription factors without a cited paper, each regulates transcription of [this gene product]: BATF [ENCODE-proximal, ReMap, DoRothEA confidence D]; CEBPA, CTCF, E2F4, EGR1, ETS1, FOXA1, GATA3, HNF4A, STAT1, TFAP2C [PAZAR, DoRothEA confidence D]; FOXM1, MEF2C, PAX5, STAT5B, TCF7, ZBED1 [ReMap, DoRothEA confidence D]

Target: POLI
Identifier: Q9UNA4
Protein name: DNA polymerase iota